Organism: Phragmitibacter flavus. Proteins placed by automatic annotation (unreviewed entries).

Sub-pathway: FMN from riboflavin (ATP route)
Step 1 of 1: riboflavin kinase (EC 2.7.1.26); FAD synthase (EC 2.7.7.2). Genes: FEM03_21860 (A0A5R8K8A2)
  riboflavin + ATP = FMN + ADP + H(+) [RHEA:14357]
  FMN + ATP + H(+) = FAD + diphosphate [RHEA:17237]

Pathway: FMN biosynthesis (cofactor biosynthesis) in Phragmitibacter flavus.
